L-lysine biosynthesis via DAP pathway in Noviherbaspirillum saxi

Class: Amino-acid biosynthesis. Proteins placed by automatic annotation (unreviewed entries).

Sub-pathway: (S)-tetrahydrodipicolinate from L-aspartate
Step 1 of 4: aspartate kinase (EC 2.7.2.4). Genes: D3871_09410 (A0A3A3FSF6)
  L-aspartate + ATP = 4-phospho-L-aspartate + ADP [RHEA:23776]
Step 2 of 4: aspartate-semialdehyde dehydrogenase (EC 1.2.1.11). Genes: asd (D3871_10305, A0A3A3FSV4)
  L-aspartate 4-semialdehyde + phosphate + NADP(+) = 4-phospho-L-aspartate + NADPH + H(+) [RHEA:24284]
Step 3 of 4: 4-hydroxy-tetrahydrodipicolinate synthase (EC 4.3.3.7). Genes: dapA (D3871_18105, A0A3A3FLI9), dapA (D3871_07050, A0A3A3FQ04)
  L-aspartate 4-semialdehyde + pyruvate = (2S,4S)-4-hydroxy-2,3,4,5-tetrahydrodipicolinate + H2O + H(+) [RHEA:34171]
Step 4 of 4: 4-hydroxy-tetrahydrodipicolinate reductase (EC 1.17.1.8). Genes: dapB (D3871_04425, A0A3A3FQU9)
  (S)-2,3,4,5-tetrahydrodipicolinate + NADP(+) + H2O = (2S,4S)-4-hydroxy-2,3,4,5-tetrahydrodipicolinate + NADPH + H(+) [RHEA:35331]
  (S)-2,3,4,5-tetrahydrodipicolinate + NAD(+) + H2O = (2S,4S)-4-hydroxy-2,3,4,5-tetrahydrodipicolinate + NADH + H(+) [RHEA:35323]

Sub-pathway: LL-2,6-diaminopimelate from (S)-tetrahydrodipicolinate (succinylase route)
Step 1 of 3: 2,3,4,5-tetrahydropyridine-2,6-dicarboxylate N-succinyltransferase (EC 2.3.1.117). Genes: dapD (D3871_18370, A0A3A3FIR7)
  (S)-2,3,4,5-tetrahydrodipicolinate + succinyl-CoA + H2O = (S)-2-succinylamino-6-oxoheptanedioate + CoA [RHEA:17325]
Step 3 of 3: succinyl-diaminopimelate desuccinylase (EC 3.5.1.18). Genes: dapE (D3871_18355, A0A3A3G5B2)
  N-succinyl-(2S,6S)-2,6-diaminopimelate + H2O = (2S,6S)-2,6-diaminopimelate + succinate [RHEA:22608]

Sub-pathway: DL-2,6-diaminopimelate from LL-2,6-diaminopimelate
Step 1 of 1: diaminopimelate epimerase (EC 5.1.1.7). Genes: dapF (D3871_02910, A0A3A3FTS5)
  (2S,6S)-2,6-diaminopimelate = meso-2,6-diaminopimelate [RHEA:15393]

Sub-pathway: L-lysine from DL-2,6-diaminopimelate
Step 1 of 1: diaminopimelate decarboxylase (EC 4.1.1.20). Genes: lysA (D3871_15150, A0A3A3FVR0)
  meso-2,6-diaminopimelate + H(+) = L-lysine + CO2 [RHEA:15101]
